# Riboflavin metabolism - Actinobacillus porcitonsillarum
KEGG pathway apor00740
Organism: Actinobacillus porcitonsillarum (Prokaryotes > Bacteria > other Gammaproteobacteria > Actinobacillus)
Derived from the reference map by orthology, which does not show that the pathway is active here.
Class: Metabolism > Metabolism of cofactors and vitamins

Riboflavin biosynthesis, plants and bacteria, GTP => riboflavin/FMN/FAD (module M00125, partly present):
Step 1: GTP => 2,5-Diamino-6-(5-phospho-D-ribosylamino)pyrimidin-4(3H)-one. GTP + 4 H2O <=> Formate + 2,5-Diamino-6-(5-phospho-D-ribosylamino)pyrimidin-4(3H)-one + 2 Orthophosphate (R00425, EC 3.5.4.25). Catalysed by 3,4-dihydroxy 2-butanone 4-phosphate synthase / GTP cyclohydrolase II: DDU33_07030.
Step 2: 2,5-Diamino-6-(5-phospho-D-ribosylamino)pyrimidin-4(3H)-one => 5-Amino-6-(5'-phosphoribosylamino)uracil. 2,5-Diamino-6-(5-phospho-D-ribosylamino)pyrimidin-4(3H)-one + H2O <=> 5-Amino-6-(5'-phosphoribosylamino)uracil + Ammonia (R03459, EC 3.5.4.26). Catalysed by diaminohydroxyphosphoribosylaminopyrimidine deaminase / 5-amino-6-(5-phosphoribosylamino)uracil reductase: ribD (DDU33_07020).
Step 3: 5-Amino-6-(5'-phosphoribosylamino)uracil => 5-Amino-6-(5'-phospho-D-ribitylamino)uracil. 5-Amino-6-(5'-phospho-D-ribitylamino)uracil + NADP+ <=> 5-Amino-6-(5'-phosphoribosylamino)uracil + NADPH + H+ (R03458, EC 1.1.1.193). Catalysed by diaminohydroxyphosphoribosylaminopyrimidine deaminase / 5-amino-6-(5-phosphoribosylamino)uracil reductase: ribD.
Step 4: 5-Amino-6-(5'-phospho-D-ribitylamino)uracil => 5-Amino-6-(1-D-ribitylamino)uracil. Reaction R07280. No gene is listed for this step.
Step 5: New starting compound: D-Ribulose 5-phosphate => L-3,4-Dihydroxybutan-2-one 4-phosphate. D-Ribulose 5-phosphate <=> L-3,4-Dihydroxybutan-2-one 4-phosphate + Formate (R07281, EC 4.1.99.12). Catalysed by 3,4-dihydroxy 2-butanone 4-phosphate synthase / GTP cyclohydrolase II: DDU33_07030.
Step 6: 5-Amino-6-(1-D-ribitylamino)uracil + L-3,4-Dihydroxybutan-2-one 4-phosphate => 6,7-Dimethyl-8-(D-ribityl)lumazine. 5-Amino-6-(1-D-ribitylamino)uracil + L-3,4-Dihydroxybutan-2-one 4-phosphate <=> 6,7-Dimethyl-8-(D-ribityl)lumazine + 2 H2O + Orthophosphate (R04457, EC 2.5.1.78). Catalysed by 6,7-dimethyl-8-ribityllumazine synthase: DDU33_07035.
Step 7: 6,7-Dimethyl-8-(D-ribityl)lumazine => Riboflavin. 2 6,7-Dimethyl-8-(D-ribityl)lumazine <=> Riboflavin + 5-Amino-6-(1-D-ribitylamino)uracil (R00066, EC 2.5.1.9). Catalysed by riboflavin synthase: DDU33_07025.
Step 8: Riboflavin => FMN. ATP + Riboflavin <=> ADP + FMN (R00549, EC 2.7.1.26). Catalysed by riboflavin kinase / FMN adenylyltransferase: DDU33_05215.
Step 9: FMN => FAD. ATP + FMN <=> Diphosphate + FAD (R00161, EC 2.7.7.2). Catalysed by riboflavin kinase / FMN adenylyltransferase: DDU33_05215.

Further reactions:
Dimethylallyl diphosphate => Dimethylallyl phosphate. Dimethylallyl diphosphate + H2O <=> Dimethylallyl phosphate + Orthophosphate (R12896, EC 3.6.1.-). Catalysed by ADP-ribose diphosphatase: DDU33_01430.
